Organism: Setaria italica
Source: MapMan bin assignment (PLAZA 5.0)

Transcriptional regulator (1):
Seita.9G005900

Monogalactosyldiacylglycerol lipase (2):
Seita.7G162000, Seita.8G074400

Cytosolic chaperone (2):
Seita.3G175700, Seita.5G315500

Organellar chaperone (2):
Seita.9G360800, Seita.1G061300

MapMan bin: External stimuli response > temperature > heat response
Identifier: 26.4.2
Parent bin: External stimuli response > temperature
Child terms with annotated genes: External stimuli response > temperature > heat response > transcriptional regulator (HsfA1) (1); External stimuli response > temperature > heat response > monogalactosyldiacylglycerol lipase (HIL1) (2); External stimuli response > temperature > heat response > cytosolic chaperone (Hsp101) (2); External stimuli response > temperature > heat response > organellar chaperone (Clp-p/Clp-m) (2)
